One subsystem of EMBL GEMs Thaumasiovibrio occultus C4II189, a genome-scale metabolic model of Thaumasiovibrio occultus C4II189: 4 reactions and 4 genes.
The model file names no subsystems; reactions are grouped by the subsystem or pathway that their identifiers have in BiGG, VMH, KEGG or MetaCyc, so a group may be only a fragment of its pathway.

1. L-alanine dehydrogenase, EC 1.4.1.1
   L-Alanine + H2O + NAD+ -> H+ + NADH + Ammonium + Pyruvate  (cytosol)
   Genes: WP_086938882.1

2. Carboxyspermidine dehydrogenase, EC 1.5.1.43
   L-Aspartate 4-semialdehyde + H+ + NADPH + Putrescine -> H2O + NADP+ + Carboxyspermidine  (cytosol)
   Genes: WP_086938933.1

3. Carboxynorspermidine decarboxylase, EC 4.1.1.96
   H+ + Carboxyspermidine -> CO2 + Spermidine  (cytosol)
   Genes: WP_086938932.1

4. Ornithine transacetylase, EC 2.3.1.35
   N2-Acetyl-L-ornithine + L-Glutamate <-> N-Acetyl-L-glutamate + Ornithine  (cytosol)
   Genes: WP_086939328.1

Genes: WP_086938882.1, WP_086938932.1, WP_086938933.1, WP_086939328.1

Subsystem: Amino Acid Metabolism